Pathway: Biosynthesis of various antibiotics - Micropruina glycogenica
KEGG pathway mgg00998
Organism: Micropruina glycogenica (Prokaryotes > Bacteria > Actinomycetota > Micropruina)
Genes are placed on KEGG's reference pathway by orthology. The organism may not use every step.
Class: Metabolism > Biosynthesis of other secondary metabolites

## Reactions
Anthraniloyl-CoA => 2-Methylquinolin-4-ol. Anthraniloyl-CoA + 2 Malonyl-CoA <=> 2-Methylquinolin-4-ol + 3 CO2 + 3 CoA (R12049, EC 2.3.1.-). Catalysed by acyl carrier protein: acpA (MPLG2_1294), acpP (MPLG2_0108).
O-Phospho-L-serine => N-[(2S)-2-Amino-2-carboxyethyl]-L-glutamate. O-Phospho-L-serine + L-Glutamate <=> N-[(2S)-2-Amino-2-carboxyethyl]-L-glutamate + Orthophosphate (R11705, EC 2.5.1.140). Catalysed by N-(2-amino-2-carboxyethyl)-L-glutamate synthase: sbnA (MPLG2_2677).
